A KEGG organism pathway
Organism: Tunturiibacter empetritectus (Prokaryotes > Bacteria > Acidobacteriota > Tunturiibacter)
Derived from the reference map by orthology, which does not show that the pathway is active here.
Only part of this genome's gene assignments is listed here.

Reactions:
  D-Glucose 1-phosphate => dTDP-glucose. dTTP + D-Glucose 1-phosphate <=> Diphosphate + dTDP-glucose (R02328, EC 2.7.7.24). Catalysed by glucose-1-phosphate thymidylyltransferase: rfbA (RBB75_05130).

Name of this pathway: Acarbose and validamycin biosynthesis - Tunturiibacter empetritectus
KEGG pathway temp00525
Class: Metabolism > Biosynthesis of other secondary metabolites
